Amino acid metabolism > biosynthesis > serine family > non-photorespiratory serine
Zostera marina, MapMan bin assignment (PLAZA 5.0)

Identifier: 4.1.4.1
Parent bin: Amino acid metabolism > biosynthesis > serine family
Child terms with annotated genes: Amino acid metabolism > biosynthesis > serine family > non-photorespiratory serine > phosphoglycerate dehydrogenase (3); Amino acid metabolism > biosynthesis > serine family > non-photorespiratory serine > phosphoserine aminotransferase (1); Amino acid metabolism > biosynthesis > serine family > non-photorespiratory serine > phosphoserine phosphatase (1)

Amino acid metabolism > biosynthesis > serine family > non-photorespiratory serine > phosphoglycerate dehydrogenase (3):
- Zosma02g20850
- Zosma03g06100
- Zosma03g27370

Amino acid metabolism > biosynthesis > serine family > non-photorespiratory serine > phosphoserine aminotransferase (1):
Zosma06g29830

Amino acid metabolism > biosynthesis > serine family > non-photorespiratory serine > phosphoserine phosphatase (1):
Zosma03g04900
